# Phosphotransferase system (PTS) - Polymorphum gilvum
KEGG pathway pgv02060
Organism: Polymorphum gilvum (Prokaryotes > Bacteria > Alphaproteobacteria > Polymorphum)
Projected from a reference pathway through KEGG orthologs, so not all of it need apply to this organism.
Class: Environmental Information Processing > Membrane transport

The phosphoenolpyruvate (PEP)-dependent phosphotransferase system (PTS) is a major mechanism used by bacteria for uptake of carbohydrates, particularly hexoses, hexitols, and disaccharides, where the source of energy is from PEP. The PTS consists of two general components, enzyme I (EI) and histidine phosphocarrier protein (HPr), and of membrane-bound sugar specific permeases (enzymes II). Each enzyme II (EII) complex consists of one or two hydrophobic integral membrane domains (domains C and D) and two hydrophilic domains (domains A and B). EII complexes may exist as distinct proteins or as a single multidomain protein. The PTS catalyzes the uptake of carbohydrates and their conversion into their respective phosphoesters during transport. There are four successive phosphoryl transfers in the PTS. Initial autophosphorylation of EI, using PEP as a substrate, is followed by transfer of the phosphoryl group from EI to HPr. EIIA catalyzes the self-phosphoryl transfer from HPr after which the phosphoryl group is transferred to histidine or cysteine residues of EIIB. The sugar is transported through the membrane-bound EIIC and is phosphorylated by the appropriate sugar-specific EIIB.

[Interactions and regulation (reference wiring, genes placed by orthology)]
- SL003B_4202 [ptsH] activates SL003B_4203 [manXa] by phosphorylation.
- SL003B_4203 [manXa] is linked to D-Mannose 6-phosphate (relation type not given).
- D-Mannose is linked to SL003B_4203 [manXa] (relation type not given).
- Nitrogen is linked to ptsN (relation type not given).

[Genes]
- SL003B_4202: Phosphotransferase system, phosphocarrier protein HPr [K02784]
- SL003B_4203: Phosphotransferase system, mannose/fructose-specific component IIA [K02793; EC 2.7.1.191]
- SL003B_0474: Phosphoenolpyruvate-protein phosphotransferase, PtsP [K08484; EC 2.7.3.9]
- ptsN (SL003B_3931): Phosphoenolpyruvate-dependent sugar phosphotransferase system, EIIA 2:PTS IIA-like nitrogen-regulatory protein PtsN [K02806; EC 2.7.1.-]
